GDP-L-fucose biosynthesis via de novo pathway in Aureicoccus marinus

Class: Nucleotide-sugar biosynthesis. Proteins placed by automatic annotation (unreviewed entries).

Sub-pathway: GDP-L-fucose from GDP-alpha-D-mannose
Step 2 of 2: GDP-L-fucose synthase (EC 1.1.1.271). Genes: fcl (BST99_05320, A0A2S7T6C6)
  GDP-beta-L-fucose + NADP(+) = GDP-4-dehydro-alpha-D-rhamnose + NADPH + H(+) [RHEA:18885]
